# Two-component system - Haloarcula hispanica N601
KEGG pathway hhn02020
Organism: Haloarcula hispanica N601 (Prokaryotes > Archaea > Methanobacteriota > Haloarcula)
Genes are placed on KEGG's reference pathway by orthology. The organism may not use every step.
Class: Environmental Information Processing > Signal transduction

[Interactions and regulation (reference wiring, genes placed by orthology)]
  The complex of HISP_13635 [cheA] + HISP_14880 [mcp] group (HISP_14880 [mcp], HISP_08185 [mcp], HISP_06450 [mcp], HISP_00315 [mcp], HISP_01595 [mcp], HISP_04015 [mcp], HISP_06910 [mcp], HISP_11630 [mcp], HISP_14520 [mcp], HISP_13145 [mcp], HISP_12230 [mcp], HISP_12265 [mcp]) + HISP_13625 [cheW]/HISP_10490 [cheW] activates HISP_13580 [cheY] and HISP_13630 [cheB] by phosphorylation.
  HISP_13630 [cheB] inhibits HISP_14880 [mcp] group by demethylation.
  HISP_13640 [cheR] activates HISP_14880 [mcp] group by methylation.

[Genes]
  HISP_10585: phosphate ABC transporter substrate-binding protein [K02040]
  HISP_13385: phosphate ABC transporter substrate-binding protein [K02040]
  HISP_05610: HoxA transcriptional regulator [K07662]
  HISP_11625: cytochrome AA3 biosynthesis protein [K02259; EC 1.17.99.9]
  HISP_10450: levansucrase [K00692; EC 2.4.1.10]
  HISP_17070: citryl-CoA lyase [K01644; EC 4.1.3.34]
  HISP_04205: triphosphoribosyl-dephospho-CoA synthase [K05966; EC 2.4.2.52]
  HISP_17305: molybdopterin oxidoreductase [K00370; EC 1.7.5.1, 1.7.99.-]
  HISP_09175: nitrate reductase [K00370; EC 1.7.5.1, 1.7.99.-]
  HISP_17300: Selenate reductase [K00371; EC 1.7.5.1, 1.7.99.-]
  HISP_09180: chemotaxis protein CheY [K00371; EC 1.7.5.1, 1.7.99.-]
  HISP_15455: nitrogen regulatory protein P-II [K04751]
  HISP_00400: glutamine synthetase [K01915; EC 6.3.1.2]
  HISP_11670: serine--pyruvate aminotransferase [K02106]
  HISP_03695: acetyl-CoA acetyltransferase [K00626; EC 2.3.1.9]
  HISP_07975: 3-ketoacyl-CoA thiolase [K00626; EC 2.3.1.9]
  HISP_07830: 3-ketoacyl-CoA thiolase [K00626; EC 2.3.1.9]
  HISP_17005: 3-ketoacyl-CoA thiolase [K00626; EC 2.3.1.9]
  HISP_17150: 3-ketoacyl-CoA thiolase [K00626; EC 2.3.1.9]
  HISP_13640: chemotaxis protein CheR [K00575; EC 2.1.1.80]
  HISP_14880: histidine kinase [K03406]
  HISP_08185: chemotaxis protein [K03406]
  HISP_06450: histidine kinase [K03406]
  HISP_00315: chemotaxis protein [K03406]
  HISP_01595: chemotaxis protein [K03406]
  HISP_04015: histidine kinase [K03406]
  HISP_06910: chemotaxis protein [K03406]
  HISP_11630: histidine kinase [K03406]
  HISP_14520: histidine kinase [K03406]
  HISP_13145: histidine kinase [K03406]
  HISP_12230: histidine kinase [K03406]
  HISP_12265: chemotaxis protein [K03406]
  HISP_13625: chemotaxis protein CheW [K03408]
  HISP_10490: chemotaxis protein CheW [K03408]
  HISP_13635: chemotaxis protein CheA [K03407; EC 2.7.13.3]
  HISP_13580: chemotaxis protein CheY [K03413]
  HISP_13630: chemotaxis protein [K03412; EC 3.1.1.61, 3.5.1.44]
  HISP_17405: cytochrome D oxidase subunit I [K00425; EC 7.1.1.7]
  HISP_17410: cytochrome D oxidase subunit II [K00426; EC 7.1.1.7]
  HISP_19015: UDP-N-acetylglucosamine 2-epimerase [K01791; EC 5.1.3.14]
  HISP_01870: nucleotide sugar dehydrogenase [K02472; EC 1.1.1.336]
  HISP_18950: UDP-glucose 6-dehydrogenase [K02472; EC 1.1.1.336]
  HISP_06540: pectinesterase [K01051; EC 3.1.1.11]
